Glycerophospholipid metabolism in Thermodesulfobium acidiphilum

Class: Membrane lipid metabolism. Proteins placed by automatic annotation (unreviewed entries).

Member: glycerol-3-phosphate dehydrogenase [NAD(P)(+)] (EC 1.1.1.94); glycerol-3-phosphate dehydrogenase (NAD(+)) (EC 1.1.1.8). Genes: gpsA (TDSAC_0115, A0A2R4VYD3)
  sn-glycerol 3-phosphate + NAD(+) = dihydroxyacetone phosphate + NADH + H(+) [RHEA:11092]
  sn-glycerol 3-phosphate + NADP(+) = dihydroxyacetone phosphate + NADPH + H(+) [RHEA:11096]
